# Protein translocation > peroxisome > importomer translocation system > receptor export system > APM9 PEX1-PEX6 recruitment component

Organism: Arabidopsis thaliana
Source: MapMan bin assignment (Mercator4 X4, Ensembl Plants 39)

Genes assigned to this bin (1):
- APEM9 (3-phosphoinositide-dependent protein kinase-1)

Identifier: 23.4.1.5.2
Parent bin: Protein translocation > peroxisome > importomer translocation system > receptor export system
